Coenzyme F0 biosynthesis in Methanobrevibacter olleyae

Class: Cofactor biosynthesis. Proteins placed by automatic annotation (unreviewed entries).

Member: 5-amino-6-(D-ribitylamino)uracil--L-tyrosine 4-hydroxyphenyl transferase (EC 2.5.1.147). Genes: cofH (YLM1_0639, A0A126QZF9)
  5-amino-6-(D-ribitylamino)uracil + L-tyrosine + S-adenosyl-L-methionine = 5-amino-5-(4-hydroxybenzyl)-6-(D-ribitylimino)-5,6-dihydrouracil + 2-iminoacetate + 5'-deoxyadenosine + L-methionine + H(+) [RHEA:55200]
Member: 7,8-didemethyl-8-hydroxy-5-deazariboflavin synthase (EC 4.3.1.32). Genes: cofG (YLM1_1412, A0A126R1X3)
  5-amino-5-(4-hydroxybenzyl)-6-(D-ribitylimino)-5,6-dihydrouracil + S-adenosyl-L-methionine = 7,8-didemethyl-8-hydroxy-5-deazariboflavin + 5'-deoxyadenosine + L-methionine + NH4(+) + H(+) [RHEA:55204]
